Organism: Aquimarina brevivitae. Proteins placed by automatic annotation (unreviewed entries).

Sub-pathway: L-tryptophan from chorismate
Step 2 of 5: anthranilate phosphoribosyltransferase (EC 2.4.2.18). Genes: trpD (EV197_1409, A0A4Q7PHW0)
  N-(5-phospho-beta-D-ribosyl)anthranilate + diphosphate = 5-phospho-alpha-D-ribose 1-diphosphate + anthranilate [RHEA:11768]
Step 3 of 5: phosphoribosylanthranilate isomerase (EC 5.3.1.24). Genes: trpF (EV197_1407, A0A4Q7PHU7)
  N-(5-phospho-beta-D-ribosyl)anthranilate = 1-(2-carboxyphenylamino)-1-deoxy-D-ribulose 5-phosphate [RHEA:21540]
Step 4 of 5: indole-3-glycerol-phosphate synthase (EC 4.1.1.48). Genes: trpC (EV197_1408, A0A4Q7PME2)
  1-(2-carboxyphenylamino)-1-deoxy-D-ribulose 5-phosphate + H(+) = (1S,2R)-1-C-(indol-3-yl)glycerol 3-phosphate + CO2 + H2O [RHEA:23476]
Step 5 of 5: tryptophan synthase (EC 4.2.1.20). Genes: trpA (EV197_1403, A0A4Q7PJE3), trpB (EV197_1405, A0A4Q7PK07)
  (1S,2R)-1-C-(indol-3-yl)glycerol 3-phosphate + L-serine = D-glyceraldehyde 3-phosphate + L-tryptophan + H2O [RHEA:10532]

Pathway: L-tryptophan biosynthesis (amino-acid biosynthesis) in Aquimarina brevivitae.
